# Tryptophan metabolism - Alkalihalobacillus sp. LMS39
KEGG pathway alkl00380
Organism: Alkalihalobacillus sp. LMS39 (Prokaryotes > Bacteria > Bacilli > Alkalihalobacillus)
Derived from the reference map by orthology, which does not show that the pathway is active here.
Class: Metabolism > Amino acid metabolism

Reactions
L-Tryptophan => L-Formylkynurenine. L-Tryptophan + Oxygen <=> L-Formylkynurenine (R00678, EC 1.13.11.11). Catalysed by tryptophan 2,3-dioxygenase: kynA (MM271_18040).
L-Formylkynurenine => L-Kynurenine. L-Formylkynurenine + H2O <=> Formate + L-Kynurenine (R01959, EC 3.5.1.9). Catalysed by arylformamidase: MM271_12280, kynB (MM271_18045).
3-Hydroxy-L-kynurenine => 3-Hydroxyanthranilate. 3-Hydroxy-L-kynurenine + H2O <=> 3-Hydroxyanthranilate + L-Alanine (R02668, EC 3.7.1.3). Catalysed by kynureninase: kynU (MM271_18050).
3-Hydroxyanthranilate => Cinnavalininate. 2 3-Hydroxyanthranilate + 4 Oxygen <=> Cinnavalininate + 2 Superoxide + 2 Hydrogen peroxide + 2 H+ (R02670, EC 1.11.1.21, 1.11.1.6). Catalysed by catalase: MM271_23120; catalase-peroxidase: katG (MM271_03950).
Indole-3-acetaldehyde => Indole-3-acetate. Indole-3-acetaldehyde + NAD+ + H2O <=> Indole-3-acetate + NADH + H+ (R02678, EC 1.2.1.3). Catalysed by aldehyde dehydrogenase (NAD+): MM271_14745.
(Indol-3-yl)acetamide => Indole-3-acetate. (Indol-3-yl)acetamide + H2O <=> Indole-3-acetate + Ammonia (R03096, EC 3.5.1.4). Catalysed by amidase: MM271_03415, MM271_14940.
L-Formylkynurenine => Formylanthranilate. L-Formylkynurenine + H2O <=> Formylanthranilate + L-Alanine (R03936, EC 3.7.1.3). Catalysed by kynureninase: kynU.
Formylanthranilate => Anthranilate. Formylanthranilate + H2O <=> Formate + Anthranilate (R00988, EC 3.5.1.9). Catalysed by arylformamidase: MM271_12280, kynB.
L-Kynurenine => Anthranilate. L-Kynurenine + H2O <=> Anthranilate + L-Alanine (R00987, EC 3.7.1.3). Catalysed by kynureninase: kynU.
2-Oxoadipate => Glutaryl-CoA. 2-Oxoadipate + CoA + NAD+ <=> Glutaryl-CoA + CO2 + NADH + H+ (R01933, EC 1.2.1.-). Catalysed by dihydrolipoyl dehydrogenase: lpdA (MM271_04430), lpdA (MM271_10275), lpdA (MM271_17505); 2-oxoglutarate dehydrogenase E2 component (dihydrolipoamide succinyltransferase): odhB (MM271_15250).
Crotonoyl-CoA => (S)-3-Hydroxybutanoyl-CoA. (S)-3-Hydroxybutanoyl-CoA <=> Crotonoyl-CoA + H2O (R03026, EC 4.2.1.17). Catalysed by enoyl-CoA hydratase: MM271_14565.
Acetoacetyl-CoA => Acetyl-CoA. 2 Acetyl-CoA <=> CoA + Acetoacetyl-CoA (R00238, EC 2.3.1.9). Catalysed by acetyl-CoA C-acetyltransferase: MM271_08615, MM271_17980, MM271_22880.
5-Hydroxy-N-formylkynurenine => 5-Hydroxykynurenine. 5-Hydroxy-N-formylkynurenine + H2O <=> 5-Hydroxykynurenine + Formate (R04911, EC 3.5.1.9). Catalysed by arylformamidase: MM271_12280, kynB.
5-Hydroxyindoleacetaldehyde => 5-Hydroxyindoleacetate. 5-Hydroxyindoleacetaldehyde + NAD+ + H2O <=> 5-Hydroxyindoleacetate + H+ + NADH (R04903, EC 1.2.1.3). Catalysed by aldehyde dehydrogenase (NAD+): MM271_14745.
